DNA damage response > nucleotide excision repair (NER) > multi-functional TFIIh complex > CAK kinase module > scaffolding subunit TFB3
Glycine max, MapMan bin assignment (MapMan store resource 533)

Identifier: 14.6.3.1.1
Parent bin: DNA damage response > nucleotide excision repair (NER) > multi-functional TFIIh complex > CAK kinase module

Genes assigned to this bin (1):
- LOC100305654 (uncharacterized LOC100305654)
